GMP biosynthesis in Wolbachia pipientis

Class: Purine metabolism. Proteins placed by automatic annotation (unreviewed entries).

Sub-pathway: GMP from XMP (L-Gln route)
Step 1 of 1: GMP synthase (glutamine-hydrolyzing) (EC 6.3.5.2). Genes: guaA (BIY23_04000, A0A1E7QJ07)
  XMP + L-glutamine + ATP + H2O = GMP + L-glutamate + AMP + diphosphate + 2 H(+) [RHEA:11680]
